CREB1 phosphorylation through NMDA receptor-mediated activation of RAS signaling

Organism: Caenorhabditis elegans
Source: Reactome R-CEL-442742; GO: chemical synaptic transmission (GO:0007268)

Inferred computationally, by protein orthology, from the curated human pathway; names of forms and residue numbers follow that pathway's proteins.

Evidence (PubMed): 12819448

Parent pathway: Post NMDA receptor activation events
Sub-pathways:
- RSK activation

Steps:

Reaction 1: Phosphorylation of CREB1 by ribosomal protein S6 kinases (RSKs)
Inputs: ATP + crh-1
Outputs: ADP + phospho-crh-1 {O-phospho-L-serine at 133}
Compartment: nucleoplasm
Enzyme or catalyst: p-S221,T359,S363,S380,T573,T732-RSK, protein serine/threonine kinase activity (EC 2.7.11.-)
Where:
  p-S221,T359,S363,S380,T573,T732-RSK = any of p-4S,T359,T573-RPS6KA1 (rskn-1), Homologues of p-S218,T356,S360,S377,T570,T730-RPS6KA2, p-S227,T365,S369,S386,T577,T737-RPS6KA3 (rskn-1), Homologues of p-S232,T368,S372,S389,T581,S742-RPS6KA6
  p-4S,T359,T573-RPS6KA1 (rskn-1): with O-phospho-L-serine at 221, O-phospho-L-serine at 363, O-phospho-L-serine at 380, O-phospho-L-serine at 732, O-phospho-L-threonine at 359, O-phospho-L-threonine at 573
  Homologues of p-S218,T356,S360,S377,T570,T730-RPS6KA2 = any of p-S218,T356,S360,S377,T570,T730-RPS6KA2 (F28C10.3), p-S218,T356,S360,S377,T570,T730-RPS6KA2 (rskn-1)
  p-S218,T356,S360,S377,T570,T730-RPS6KA2 (F28C10.3): with O-phospho-L-serine at 218, O-phospho-L-threonine at 356, O-phospho-L-serine at 360, O-phospho-L-serine at 377, O-phospho-L-threonine at 570, O-phospho-L-threonine at 730
  p-S218,T356,S360,S377,T570,T730-RPS6KA2 (rskn-1): with O-phospho-L-serine at 218, O-phospho-L-threonine at 356, O-phospho-L-serine at 360, O-phospho-L-serine at 377, O-phospho-L-threonine at 570, O-phospho-L-threonine at 730
  p-S227,T365,S369,S386,T577,T737-RPS6KA3 (rskn-1): with O-phospho-L-serine at 227, O-phospho-L-threonine at 365, O-phospho-L-serine at 369, O-phospho-L-serine at 386, O-phospho-L-threonine at 577, O-phospho-L-threonine at 737
  Homologues of p-S232,T368,S372,S389,T581,S742-RPS6KA6 = any of p-S232,T368,S372,S389,T581,S742-RPS6KA6 (F28C10.3), p-S232,T368,S372,S389,T581,S742-RPS6KA6 (rskn-1)
  p-S232,T368,S372,S389,T581,S742-RPS6KA6 (F28C10.3): with O-phospho-L-serine at 232, O-phospho-L-threonine at 368, O-phospho-L-serine at 372, O-phospho-L-serine at 389, O-phospho-L-threonine at 581, O-phospho-L-serine at 742
  p-S232,T368,S372,S389,T581,S742-RPS6KA6 (rskn-1): with O-phospho-L-serine at 232, O-phospho-L-threonine at 368, O-phospho-L-serine at 372, O-phospho-L-serine at 389, O-phospho-L-threonine at 581, O-phospho-L-serine at 742
Evidence (PubMed): 11160957, 12842905, 9770464, 11698596

Genes (sub-pathways included) (3): F28C10.3, crh-1, rskn-1